# RNA processing > RNA surveillance > exosome complex > EXO9 core complex > component RRP41

Organism: Zostera marina
Source: MapMan bin assignment (PLAZA 5.0)

Genes assigned to this bin (1):
- Zosma01g04300

Identifier: 16.4.1.1.2
Parent bin: RNA processing > RNA surveillance > exosome complex > EXO9 core complex
